L-arginine degradation via AST pathway in Rheinheimera nanhaiensis E407-8

Class: Amino-acid degradation. Proteins placed by automatic annotation (unreviewed entries).

Sub-pathway: L-glutamate and succinate from L-arginine
Step 2 of 5: N-succinylarginine dihydrolase (EC 3.5.3.23). Genes: astB (RNAN_1577, I1DX19)
  N(2)-succinyl-L-arginine + 2 H2O + 2 H(+) = N(2)-succinyl-L-ornithine + 2 NH4(+) + CO2 [RHEA:19533]
Step 4 of 5: succinylglutamate-semialdehyde dehydrogenase (EC 1.2.1.71). Genes: astD1 (RNAN_0171, I1DT30)
  N-succinyl-L-glutamate 5-semialdehyde + NAD(+) + H2O = N-succinyl-L-glutamate + NADH + 2 H(+) [RHEA:10812]
Step 5 of 5: succinylglutamate desuccinylase (EC 3.5.1.96). Genes: astE (RNAN_2244, I1DYX4)
  N-succinyl-L-glutamate + H2O = L-glutamate + succinate [RHEA:15169]
